MapMan bin: Cell cycle organisation > organelle division > plastid division > peptidoglycan system > UDP-N-acetylmuramic acid pentapeptide formation > enzyme MurE
Species: Olea europaea
Database: MapMan bin assignment (PLAZA 5.0)
Identifier: 13.6.1.8.2.3
Parent bin: Cell cycle organisation > organelle division > plastid division > peptidoglycan system > UDP-N-acetylmuramic acid pentapeptide formation

Genes assigned to this bin (2):
- Oeu007749.1
- Oeu064085.1
